A KEGG organism pathway
Organism: Paraburkholderia acidiphila (Prokaryotes > Bacteria > Betaproteobacteria > Paraburkholderia)
Genes are placed on KEGG's reference pathway by orthology. The organism may not use every step.

## Reactions
N-Acylsphingosine => Glucosylceramide. UDP-glucose + N-Acylsphingosine <=> UDP + Glucosylceramide (R01497, EC 2.4.1.80). Catalysed by ceramide glucosyltransferase: FAZ97_08610, FAZ97_31630.
Sulfatide => Galactosylceramide. Sulfatide + H2O <=> Galactosylceramide + Sulfate (R04856, EC 3.1.6.1). Catalysed by arylsulfatase: FAZ97_26595, FAZ97_30125, FAZ97_32275.

This pathway is Sphingolipid metabolism - Paraburkholderia acidiphila.
KEGG pathway pacp00600
Class: Metabolism > Lipid metabolism
